Organism: Aquitalea aquatica. Proteins placed by automatic annotation (unreviewed entries).

Sub-pathway: menaquinol from 1,4-dihydroxy-2-naphthoate
Step 2 of 2: demethylmenaquinone methyltransferase (EC 2.1.1.163); 2-methoxy-6-polyprenyl-1,4-benzoquinol methylase (EC 2.1.1.201). Genes: ubiE (H2Z84_11600, A0A838Y0Q2)
  a 2-demethylmenaquinol + S-adenosyl-L-methionine = a menaquinol + S-adenosyl-L-homocysteine + H(+) [RHEA:42640]
  a 2-methoxy-6-(all-trans-polyprenyl)benzene-1,4-diol + S-adenosyl-L-methionine = a 5-methoxy-2-methyl-3-(all-trans-polyprenyl)benzene-1,4-diol + S-adenosyl-L-homocysteine + H(+) [RHEA:28286]

Not placed at a step:
Other members. Genes: H2Z84_16235 (A0A838YBQ5)

Pathway: menaquinone biosynthesis (quinol/quinone metabolism) in Aquitalea aquatica.
